Carbohydrates and related molecules in Halomonas elongata HEK1
Subsystem of EMBL GEMs Halomonas elongata HEK1, a genome-scale metabolic model of Halomonas elongata HEK1. It holds 9 reactions and 6 genes.
The model file names no subsystems; reactions are grouped by the subsystem or pathway that their identifiers have in BiGG, VMH, KEGG or MetaCyc, so a group may be only a fragment of its pathway.

1. Alpha amylase, EC 3.2.1.1
   Starch → Dextrin  (extracellular space)
   Genes: WP_082995303.1

2. Aldehyde dehydrogenase  propanal  NAD
   H2O + NAD+ + Propanal → 2 H+ + NADH + Propionate (n-C3:0)  (cytosol)
   Genes: WP_065240501.1

3. Aldehyde dehydrogenase  aminoacetaldehyde  NAD
   H2O + NAD+ + Aminoacetaldehyde → Glycine + H+ + NADH  (cytosol)
   Genes: WP_065240501.1

4. Glucarate dehydratase, EC 4.2.1.40
   D-Glucarate → H2O + 5 Dehydro 4 deoxy D glucarate  (cytosol)
   Genes: WP_013333168.1

5. 5 dehydro 4 deoxyglucarate aldolase, EC 4.1.2.20
   5 Dehydro 4 deoxy D glucarate → Pyruvate + 2 Hydroxy 3 oxopropanoate  (cytosol)

6. 2 hydroxy 3 oxopropionate reductase  NAD, EC 1.1.1, 1.1.1.60
   (R)-Glycerate + NAD+ ⇌ H+ + NADH + 2 Hydroxy 3 oxopropanoate  (cytosol)
   Genes: WP_013332874.1

7. Inositol catabolic reactions  lumped
   ATP + 2-Inosose → ADP + Dihydroxyacetone phosphate + 2 H+ + Malonate semialdehyde  (cytosol)

8. Alpha N arabinofuranosidase
   3 H2O + Alpha L Arabinan → 3 L-Arabinose  (extracellular space)
   Genes: WP_065240497.1

9. Maltodextrin glucosidase  dextrin
   2 H2O + Dextrin → 2 D-Glucose  (cytosol)
   Genes: WP_065241527.1

Genes: WP_082995303.1, WP_065240501.1, WP_013333168.1, WP_013332874.1, WP_065240497.1, WP_065241527.1